Selenocysteinyl-tRNA(Sec) biosynthesis in Oesophagostomum dentatum

Class: Aminoacyl-tRNA biosynthesis. Proteins placed by automatic annotation (unreviewed entries).

Sub-pathway: selenocysteinyl-tRNA(Sec) from L-seryl-tRNA(Sec) (archaeal/eukaryal route)
Step 2 of 2: O-phospho-L-seryl-tRNA(Sec):L-selenocysteinyl-tRNA synthase (EC 2.9.1.2). Genes: OESDEN_09090 (A0A0B1T4H9)
  O-phospho-L-seryl-tRNA(Sec) + selenophosphate + H2O = L-selenocysteinyl-tRNA(Sec) + 2 phosphate [RHEA:25041]
